A KEGG organism pathway
Organism: Gracilinanus agilis (agile gracile opossum) (Eukaryotes > Animals > Mammals > Didelphimorphia)
The steps and any description are KEGG's general ones. This genome's genes are matched to them by orthology.

Interactions and regulation (reference wiring, genes placed by orthology)
- Key: -> activation, -| inhibition, => induced expression, =| repressed expression, --- binding, -+- dissociation, ..> indirect effect, -/- lost interaction, ... state change.
- FGFR3 ..> KRAS group (KRAS, NRAS, 123251828 [KRAS], 123232515 [NRAS])
- KRAS group -> BRAF/RAF1/ARAF
- BRAF/RAF1/ARAF -> MAP2K1/MAP2K2 (phosphorylation)
- MAP2K1/MAP2K2 -> MAPK3/MAPK1 (phosphorylation)
- MAPK3/MAPK1 -> RPS6KA5 (phosphorylation)
- RASSF1 -/- KRAS group
- DAPK3 group (DAPK3, DAPK2, DAPK1, 123244874 [DAPK]) -/- MAPK3/MAPK1
- MDM2/123251829 [MDM2] -| TP53
- CDKN1A -/- CDK4
- CDK4 phosphorylates RB1
- E2F1/E2F3 -+- RB1
- EGF -> ERBB2; EGFR

Genes
- TYMP (123250655): thymidine phosphorylase [K00758; EC 2.4.2.4]
- 123238994: interstitial collagenase-like [K01388; EC 3.4.24.7]
- MMP2 (123235296): 72 kDa type IV collagenase [K01398; EC 3.4.24.24]
- MMP9 (123235271): matrix metalloproteinase-9 [K01403; EC 3.4.24.35]
- CDK4 (123251284): cyclin-dependent kinase 4 [K02089; EC 2.7.11.22]
- EGF (123253141): pro-epidermal growth factor isoform X1 [K04357]
- EGFR (123247456): epidermal growth factor receptor [K04361; EC 2.7.10.1]
- BRAF (123249501): serine/threonine-protein kinase B-raf isoform X1 [K04365; EC 2.7.11.1]
- RAF1 (123239466): RAF proto-oncogene serine/threonine-protein kinase isoform X1 [K04366; EC 2.7.11.1]
- MAP2K1 (123238040): dual specificity mitogen-activated protein kinase kinase 1 [K04368; EC 2.7.12.2]
- MAP2K2 (123243007): dual specificity mitogen-activated protein kinase kinase 2 [K04369; EC 2.7.12.2]
- MAPK3 (123230857): mitogen-activated protein kinase 3 [K04371; EC 2.7.11.24]
- MAPK1 (123245714): mitogen-activated protein kinase 1 isoform X1 [K04371; EC 2.7.11.24]
- MYC (123241543): myc proto-oncogene protein [K04377]
- RPS6KA5 (123237846): ribosomal protein S6 kinase alpha-5 isoform X1 [K04445; EC 2.7.11.1]
- TP53 (123244534): cellular tumor antigen p53 [K04451]
- ERBB2 (123245551): receptor tyrosine-protein kinase erbB-2 isoform X1 [K05083; EC 2.7.10.1]
- FGFR3 (123252878): fibroblast growth factor receptor 3 [K05094; EC 2.7.10.1]
- VEGFA (123246427): vascular endothelial growth factor A [K05448]
- CDH1 (123236751): cadherin-1 isoform X1 [K05689]
- SRC (123237408): proto-oncogene tyrosine-protein kinase Src isoform X1 [K05704; EC 2.7.10.2]
- RB1 (123240551): retinoblastoma-associated protein [K06618]
- E2F3 (123240067): transcription factor E2F3 [K06620]
- CDKN1A (123243800): cyclin-dependent kinase inhibitor 1 [K06625]
- MDM2 (123248749): E3 ubiquitin-protein ligase Mdm2 isoform X1 [K06643; EC 2.3.2.27]
- 123251829: LOW QUALITY PROTEIN: E3 ubiquitin-protein ligase Mdm2-like [K06643; EC 2.3.2.27]
- KRAS (123248684): GTPase KRas isoform X1 [K07827]
- 123251828: GTPase KRas [K07827]
- 123232515: GTPase NRas-like [K07828]
- NRAS (123247194): GTPase NRas [K07828]
- HBEGF (123237560): heparin-binding EGF-like growth factor [K08523]
- DAPK3 (123232144): death-associated protein kinase 3 [K08803; EC 2.7.11.1]
- DAPK2 (123234186): death-associated protein kinase 2 [K08803; EC 2.7.11.1]
- 123244874: death-associated protein kinase 2-like [K08803; EC 2.7.11.1]
- DAPK1 (123250646): death-associated protein kinase 1 [K08803; EC 2.7.11.1]
- ARAF (123253593): serine/threonine-protein kinase A-Raf isoform X1 [K08845; EC 2.7.11.1]
- RASSF1 (123247685): ras association domain-containing protein 1 isoform X1 [K09850]
- 123252152: interleukin-8-like [K10030]
- THBS1 (123237918): thrombospondin-1 [K16857]
- E2F1 (123235468): transcription factor E2F1 [K17454]
- UPK3A (123249508): uroplakin-3a isoform X1 [K19520]

This pathway is Bladder cancer - Gracilinanus agilis (agile gracile opossum).
KEGG pathway gas05219
Class: Human Diseases > Cancer: specific types
